One subsystem of 16bestgem Nannochloropsis gaditana, a genome-scale metabolic model of Microchloropsis gaditana: 22 reactions and 35 genes.

- NADPH + H+ + a 3-oxotetradecanoyl-[acp] => a (3R)-3-hydroxytetradecanoyl-[acp] + NADP+ in the cytosol. 3-oxo-meristoyl-[acyl-carrier protein] reductase, encoded by (Naga_101735g1) or (Naga_100966g2) or (Naga_100037g12) or (Naga_100073g11 and Naga_100024g16) or (Naga_102434g1) or (Naga_100966g2 and Naga_101243g1) or (Naga_101243g1) or (Naga_100034g21) or (Naga_100073g11 and Naga_100024g16 and Naga_100037g12).
- a (3R)-3-hydroxytetradecanoyl-[acp] => a (2E)-tetradec-2-enoyl-[acp] + H2O in the cytosol. (3R)-3-Hydroxypalmitoyl-[acyl-carrier-protein] hydro-lyase, encoded by Naga_100113g7.
- a (2E)-tetradec-2-enoyl-[acp] + NADH + H+ => a myristoyl-[acp] + NAD+ in the cytosol. trans tetradec-2-enoyl-[acp] reductase, encoded by (Naga_100016g22) or (Naga_101525g2 and Naga_101053g1) or (Naga_100485g3) or (Naga_100238g1) or (Naga_101053g1) or (Naga_100001g171).
- a myristoyl-[acp] + a malonyl-[acp] + H+ => a 3-oxohexadecanoyl-[acp] + CO2 + a soluble [acyl-carrier protein] in the cytosol. 3-oxo-palmitoyl-[acyl-carrier protein] synthase, encoded by (Naga_100004g8) or (Naga_100002g173) or (Naga_100093g2) or (Naga_101877g1).
- a 3-oxohexadecanoyl-[acp] + NADPH + H+ => a (3R)-3-hydroxyhexadecanoyl-[acp] + NADP+ in the cytosol. 3-oxo-palmitoyl-[acyl-carrier protein] reductase, encoded by (Naga_100037g12) or (Naga_100034g21) or (Naga_100966g2) or (Naga_101735g1) or (Naga_101243g1) or (Naga_100966g2 and Naga_101243g1) or (Naga_102434g1).
- a (3R)-3-hydroxyhexadecanoyl-[acp] => H2O + a (2E)-hexadec-2-enoyl-[acp] in the cytosol. (3R)-3-hydroxypalmitoyl-[acyl-carrier protein] hydro-lyase (hexadec-2-enoyl-[acyl-carrier protein]-forming), encoded by Naga_100113g7.
- a (2E)-hexadec-2-enoyl-[acp] + NADH + H+ => a palmitoyl-[acp] + NAD+ in the cytosol. trans hexadecenoyl-[acp] reductase, encoded by (Naga_101525g2 and Naga_101053g1) or (Naga_100016g22) or (Naga_100485g3) or (Naga_100238g1) or (Naga_101053g1) or (Naga_100001g171).
- a palmitoyl-[acp] + a malonyl-[acp] + H+ => a 3-oxooctadecanoyl-[acp] + CO2 + a soluble [acyl-carrier protein] in the cytosol. 3-oxo-stearoyl-[acyl-carrier protein] synthase, encoded by (Naga_100004g8) or (Naga_100093g2).
- H+ + a 3-oxooctadecanoyl-[acp] + NADPH => a (3R)-3-hydroxyoctadecanoyl-[acp] + NADP+ in the cytosol. 3-oxo-stearoyl-[acyl-carrier protein] reductase, encoded by (Naga_100966g2 and Naga_101243g1) or (Naga_100037g12) or (Naga_101735g1) or (Naga_101243g1) or (Naga_100966g2) or (Naga_102434g1) or (Naga_100034g21).
- a (3R)-3-hydroxyoctadecanoyl-[acp] => a (2E)-octadec-2-enoyl-[acp] + H2O in the cytosol. 3-hydroxystearoyl-[acyl-carrier protein] dehydratase, encoded by Naga_100113g7.
- 6-O-α-mycolyl-trehalose 6-phosphate + H2O => α, α'-trehalose 6-α-mycolate + phosphate in the cytosol. trehalose-6-phosphate phosphatase, encoded by (Naga_100045g20) or (Naga_100118g7) or (Naga_100081g15) or (Naga_100147g6) or (Naga_100023g46).
- 6-O-cis-methoxy-mycolyl-trehalose 6-phosphate + H2O => trehalose-cis-methoxy-mono-mycolate + phosphate in the cytosol. trehalose-6-phosphate phosphatase, encoded by (Naga_100045g20) or (Naga_100081g15) or (Naga_100118g7) or (Naga_100147g6) or (Naga_100023g46).
- 6-O-trans-methoxy-mycolyl-trehalose 6-phosphate + H2O => trehalose-trans-methoxy-mono-mycolate + phosphate in the cytosol. trehalose-6-phosphate phosphatase, encoded by (Naga_100147g6) or (Naga_100023g46) or (Naga_100118g7) or (Naga_100045g20) or (Naga_100081g15).
- 6-O-cis-keto-mycolyl-trehalose 6-phosphate + H2O => trehalose-cis-keto-mono-mycolate + phosphate in the cytosol. trehalose-6-phosphate phosphatase, encoded by (Naga_100147g6) or (Naga_100023g46) or (Naga_100118g7) or (Naga_100045g20) or (Naga_100081g15).
- 6-O-trans-keto-mycolyl-trehalose 6-phosphate + H2O => trehalose-trans-keto-mono-mycolate + phosphate in the cytosol. trehalose-6-phosphate phosphatase, encoded by (Naga_100118g7) or (Naga_100147g6) or (Naga_100081g15) or (Naga_100045g20) or (Naga_100023g46).
- S-adenosyl-L-methionine + a cis-delta19-37-methoxy-38-methyl-C57:1-[acp] => a cis-methoxy-C59-meroacyl-[acp] + S-adenosyl-L-homocysteine + H+ in the cytosol. cis-cyclopropane-Δ19-37-hydroxy-38-methyl-C57:1-[acp] synthase, encoded by Naga_100006g29.
- S-adenosyl-L-methionine + a cis-delta21-39-oxo-40-methyl-C59:1-[acp] => a cis-keto-C60-meroacyl-[acp] + S-adenosyl-L-homocysteine + H+ in the cytosol. cis-Δ21-39-hydroxy-40-methyl-C59:1-[acp] reductase, encoded by Naga_100006g29.
- ATP + cerotoyl-CoA + hydrogencarbonate => 2-carboxycerotoyl-CoA + ADP + phosphate + H+ in the cytosol. cerotoyl-CoA carboxylase, encoded by (Naga_100021g59) or (Naga_100079g2) or (Naga_100061g16) or (Naga_101241g2 and Naga_101196g3) or (Naga_100054g37) or (Naga_101196g3) or (Naga_100079g2 and Naga_100053g29) or (Naga_100198g5).
- a palmitoyl-[acp domain within a fatty acid synthase] + malonyl-CoA + H+ => a 3-oxooctadecanoyl-[acp domain within a fatty acid synthase] + CO2 + coenzyme A in the cytosol. Hexadecanoyl-[acyl-carrier-protein]:malonyl-[acyl-carrier-protein]  C-acyltransferase, encoded by (Naga_100120g10) or (Naga_100099g7).
- a 3-oxooctadecanoyl-[acp domain within a fatty acid synthase] + NADPH + H+ => a (3R)-3-hydroxyoctadecanoyl-[acp domain within a fatty acid synthase] + NADP+ in the cytosol. RXN-20769, encoded by (Naga_100120g10) or (Naga_100099g7).
- a (3R)-3-hydroxyoctadecanoyl-[acp domain within a fatty acid synthase] => a (2E)-octadec-2-enoyl-[acp domain within a fatty acid synthase] + H2O in the cytosol. RXN-20770, encoded by (Naga_100120g10) or (Naga_100099g7).
- a (2E)-octadec-2-enoyl-[acp domain within a fatty acid synthase] + NADPH + H+ => a stearoyl-[acp domain within a fatty acid synthase] + NADP+ in the cytosol. Enoyl-[acyl-carrier-protein] reductase [NADH], encoded by (Naga_100120g10) or (Naga_100099g7).

Subsystem: mycolate biosynthesis